Organism: Methanococcus maripaludis S2. Proteins placed by automatic annotation (unreviewed entries).

Sub-pathway: 7,8-diaminononanoate from 8-amino-7-oxononanoate (SAM route)
Step 1 of 1: adenosylmethionine--8-amino-7-oxononanoate transaminase (EC 2.6.1.62). Genes: bioA (MMP0865, Q6LYX0)
  (8S)-8-amino-7-oxononanoate + S-adenosyl-L-methionine = S-adenosyl-4-methylsulfanyl-2-oxobutanoate + (7R,8S)-7,8-diammoniononanoate [RHEA:16861]

Sub-pathway: biotin from 7,8-diaminononanoate
Step 1 of 2: dethiobiotin synthase (EC 6.3.3.3). Genes: bioD (MMP1573, Q6LWY1)
  (7R,8S)-7,8-diammoniononanoate + CO2 + ATP = (4R,5S)-dethiobiotin + ADP + phosphate + 3 H(+) [RHEA:15805]

Pathway: biotin biosynthesis (cofactor biosynthesis) in Methanococcus maripaludis S2.
